EMBL GEMs Aureimonas ureilytica NS365: Sulfur metabolism
Organism: Aureimonas ureilytica NS365
4 reactions and 3 genes.
The model file names no subsystems; reactions are grouped by the subsystem or pathway that their identifiers have in BiGG, VMH, KEGG or MetaCyc, so a group may be only a fragment of its pathway.

reaction | equation | compartment | EC | gene rule | PMID
Adenosine 5'-phosphosulfate reductase; | Adenosine 5'-phosphosulfate + Reduced thioredoxin -> AMP + 2 H+ + Sulfite + Oxidized thioredoxin | cytosol | 1.8.4.10 | WP_058601605.1 | -
Thiosulfate Reductase | 2 Reduced glutathione + Thiosulfate <-> Oxidized glutathione + Hydrogen sulfide + Sulfite | cytosol | 2.8.1.3 | - | -
FMNH2 dependent monooxygenase | Reduced FMN + O2 + Taurine -> Aminoacetaldehyde + FMN + H+ + H2O + Sulfite | cytosol | - | WP_058600329.1 | -
Aminoacetaldehyde oxidation | Aminoacetaldehyde + H2O + NAD+ -> Glycine + 2 H+ + NADH | cytosol | - | WP_058598721.1 | -